Oxalate degradation in Providencia heimbachae ATCC 35613

Class: Metabolic intermediate degradation. Proteins placed by automatic annotation (unreviewed entries).

Sub-pathway: CO(2) and formate from oxalate
Step 1 of 2: formyl-CoA transferase (EC 2.8.3.16). Genes: frc (M998_2108, A0A1B7JUA8), frc (M998_2105, A0A1B7JUB4)
  formyl-CoA + oxalate = oxalyl-CoA + formate [RHEA:16545]
